Organism: Glycine max
Source: MapMan bin assignment (MapMan store resource 533)

Genes assigned to this bin (2):
- LOC100780480 (50S ribosomal protein L21, mitochondrial)
- LOC100781947 (50S ribosomal protein L21, mitochondrial)

MapMan bin: Protein biosynthesis > organelle machinery > mitochondrial ribosome biogenesis > large ribosomal subunit proteome > component bL21m
Identifier: 17.6.1.2.19
Parent bin: Protein biosynthesis > organelle machinery > mitochondrial ribosome biogenesis > large ribosomal subunit proteome
